(R)-mevalonate biosynthesis in Rhizoctonia solani AG-1 IB

Class: Metabolic intermediate biosynthesis. Proteins placed by automatic annotation (unreviewed entries).

Sub-pathway: (R)-mevalonate from acetyl-CoA
Step 3 of 3: hydroxymethylglutaryl-CoA reductase (NADPH) (EC 1.1.1.34). Genes: RSOLAG1IB_05198 (A0A0B7G3U1)
  (R)-mevalonate + 2 NADP(+) + CoA = (3S)-3-hydroxy-3-methylglutaryl-CoA + 2 NADPH + 2 H(+) [RHEA:15989]
